Exchange and demand reactions in Spiroplasma taiwanense CT 1
Subsystem of EMBL GEMs Spiroplasma taiwanense CT 1, a genome-scale metabolic model of Spiroplasma taiwanense CT 1. It holds 100 reactions.

Boundary reactions, extracellular space, both ways: D-Glucose; H2O; H+; 2 Hydroxymethyl phenol; L-Leucine; 4-Aminobenzoate; L-Alanine; Chloride; L-Arabinose; L Arabinitol; Acetaldehyde; N-Acetyl-D-glucosamine; Acetate; Choline; Phosphate; Riboflavin; Adenosine; Ammonium; Aminoimidazole-riboside; L-Glutamine; L-Threonine; L-Arginine; Cys-Gly; Maltose; Fe3+; Arbutin; L-Lysine; Ornithine; L-Aspartate; L-Phenylalanine; Potassium; Cellobiose; Methanol; Alpha Methyl D glucoside; Beta Methylglucoside; Butyrate (n-C4:0); Benzoate; Calcium; Cellulose (n=6 repeating units); Magnesium; Mn2+; Co2+; Zinc; Succinate; Formate; CMP; CO2; Coenzyme A; Cu2+; O2; L-Glutamate; Deoxyribose; D-Serine; DTMP; Fe2+; Folate; D-Fructose; Fumarate; D-Glucose 1-phosphate; D-Glucosamine; D-Glyceraldehyde; Glycine betaine; Glycerol; Guanine; Hydrogen sulfide; Protoheme; L-Histidine; 4-Hydroxyphenylacetate; Hydroquinone; Hypoxanthine; Isocitrate; L-Isoleucine; Lactose; D-Mannose 1-phosphate; D-Mannose 6-phosphate; L-Methionine; D-Mannitol; Undecaprenyl-diphospho-N-acetylmuramoyl-(N-acetylglucosamine)-L-ala-D-glu-meso-2,6-diaminopimeloyl-D-ala-D-ala; NMN; Nitrite; Nitrate; (R)-Pantothenate; L-Prolinylglycine; Putrescine; Pyridoxine; Pyruvate; Quinate; Sulfate; L-Tryptophan; L-Tyrosine; L-Valine; Urea; D-Ribose; Salicin; Shikimate; Sucrose; Thiamin; Thymine; Uracil.

Boundary reactions, cytosol, leaves the system: Heme O.